L-lysine biosynthesis via DAP pathway in Azospirillum lipoferum

Class: Amino-acid biosynthesis. Proteins placed by automatic annotation (unreviewed entries).

Sub-pathway: (S)-tetrahydrodipicolinate from L-aspartate
Step 1 of 4: aspartate kinase (EC 2.7.2.4). Genes: FZ942_29780 (A0A5A9GFL4)
  L-aspartate + ATP = 4-phospho-L-aspartate + ADP [RHEA:23776]
Step 2 of 4: aspartate-semialdehyde dehydrogenase (EC 1.2.1.11). Genes: asd (FZ942_23795, A0A5A9GIB9), asd (FZ942_02925, A0A5A9GUJ1)
  L-aspartate 4-semialdehyde + phosphate + NADP(+) = 4-phospho-L-aspartate + NADPH + H(+) [RHEA:24284]
Step 3 of 4: 4-hydroxy-tetrahydrodipicolinate synthase (EC 4.3.3.7). Genes: dapA (FZ942_23935, A0A5A9GG60), dapA (FZ942_14655, A0A5A9GMN7)
  L-aspartate 4-semialdehyde + pyruvate = (2S,4S)-4-hydroxy-2,3,4,5-tetrahydrodipicolinate + H2O + H(+) [RHEA:34171]
Step 4 of 4: 4-hydroxy-tetrahydrodipicolinate reductase (EC 1.17.1.8). Genes: dapB (FZ942_26340, A0A5A9GF43)
  (S)-2,3,4,5-tetrahydrodipicolinate + NADP(+) + H2O = (2S,4S)-4-hydroxy-2,3,4,5-tetrahydrodipicolinate + NADPH + H(+) [RHEA:35331]
  (S)-2,3,4,5-tetrahydrodipicolinate + NAD(+) + H2O = (2S,4S)-4-hydroxy-2,3,4,5-tetrahydrodipicolinate + NADH + H(+) [RHEA:35323]

Sub-pathway: LL-2,6-diaminopimelate from (S)-tetrahydrodipicolinate (succinylase route)
Step 1 of 3: 2,3,4,5-tetrahydropyridine-2,6-dicarboxylate N-succinyltransferase (EC 2.3.1.117). Genes: dapD (FZ942_30660, A0A5A9GBA8)
  (S)-2,3,4,5-tetrahydrodipicolinate + succinyl-CoA + H2O = (S)-2-succinylamino-6-oxoheptanedioate + CoA [RHEA:17325]
Step 3 of 3: succinyl-diaminopimelate desuccinylase (EC 3.5.1.18). Genes: dapE (FZ942_30665, A0A5A9GDQ8)
  N-succinyl-(2S,6S)-2,6-diaminopimelate + H2O = (2S,6S)-2,6-diaminopimelate + succinate [RHEA:22608]

Sub-pathway: DL-2,6-diaminopimelate from LL-2,6-diaminopimelate
Step 1 of 1: diaminopimelate epimerase (EC 5.1.1.7). Genes: dapF (FZ942_10995, A0A5A9GR13), dapF (FZ942_08230, A0A5A9GRX3)
  (2S,6S)-2,6-diaminopimelate = meso-2,6-diaminopimelate [RHEA:15393]

Sub-pathway: L-lysine from DL-2,6-diaminopimelate
Step 1 of 1: diaminopimelate decarboxylase (EC 4.1.1.20). Genes: lysA (FZ942_10945, A0A5A9GQW9)
  meso-2,6-diaminopimelate + H(+) = L-lysine + CO2 [RHEA:15101]
